MapMan bin: Phytohormone action > abscisic acid > biosynthesis
Species: Prasinoderma coloniale
Database: MapMan bin assignment (PLAZA 5.0)
Identifier: 11.1.1
Parent bin: Phytohormone action > abscisic acid
Child terms with annotated genes: Phytohormone action > abscisic acid > biosynthesis > zeaxanthin epoxidase (ABA1) (2); Phytohormone action > abscisic acid > biosynthesis > neoxanthin synthase (ABA4) (3); Phytohormone action > abscisic acid > biosynthesis > neoxanthin biosynthesis cofactor (NXD1) (1); Phytohormone action > abscisic acid > biosynthesis > xanthoxin oxidase molybdopterin sulfurase (ABA3) (1)

Phytohormone action > abscisic acid > biosynthesis > zeaxanthin epoxidase (ABA1) (2):
- PRCOL_00000700
- PRCOL_00004396

Phytohormone action > abscisic acid > biosynthesis > neoxanthin synthase (ABA4) (3):
PRCOL_00000440, PRCOL_00000715, PRCOL_00005350

Phytohormone action > abscisic acid > biosynthesis > neoxanthin biosynthesis cofactor (NXD1) (1):
PRCOL_00000815

Phytohormone action > abscisic acid > biosynthesis > xanthoxin oxidase molybdopterin sulfurase (ABA3) (1):
- PRCOL_00000624
